# Multi-process regulation > UPR (Unfolded Protein Response) signalling > S1P/S2P-bZIP17/28 pathway > transcription factor protease (S1P)

Organism: Aegilops tauschii
Source: MapMan bin assignment (PLAZA 5.0)

Genes assigned to this bin (1):
- AET7Gv20316900

Identifier: 27.11.2.1
Parent bin: Multi-process regulation > UPR (Unfolded Protein Response) signalling > S1P/S2P-bZIP17/28 pathway
